gentisate 5-O-β-D-xylopyranoside biosynthesis

Organism: Solanum lycopersicum
Source: TomatoCyc table of 20230103 (computationally predicted pathway/genome database)

Identifier: PWY18C3-20
Synonyms: gentisate 5-O-β-D-xylopyranoside biosynthesis
Pathway class: Benzenoids Biosynthesis
Expected taxonomic range: Solanaceae
Expected taxonomic range: Solanaceae
References: PMID 15012275, 17904410, 16039901, 16602950, 12712338, 16321412, 19866456, 16214386, 15241472, 16669774, 16331468, 20729481

Summary (from the reference record of this pathway):
Plants and pathogens interact via a complex network of recognition, signaling and response. Resistance built up as the result of an infection is part of the defense arsenal plants have at their disposal. Usually, the resistance is very specific towards the respective pathogen and can be classified as either incompatible or compatible interactions. The former interaction provides protection and avoids infection while the latter allows the pathogen to invade and spread throughout the plant [PMID 15012275]. Plants use signaling molecules such as salicylate [PMID 17904410], (-)-jasmonate [PMID 16039901] or ethylene [PMID 16602950] to communicate pathogen attacks within and between species and to trigger a corresponding defense response. Incompatible host-pathogen interactions with salicylate as signaling molecule have been intensively investigated [PMID 17904410] while compatible host-pathogen interactions are less well understood [PMID 12712338]. In general, hydroxylated benzoates such as salicylate and gentisate accrue in plants as glycoconjugates, most typically linked with molecule(s) of β-D-glucopyranose. In tomato gentisate has been shown to accumulate exclusively as gentisate 5-O-β-D-xylopyranoside [PMID 16321412] which represents the chief metabolite that accumulates upon viroid infections in this species [PMID 19866456]. Glycosylation has been recognized as the most common biochemical modification within the class of specialized metabolites conferring beneficial properties like stabilization, better solubility, exerting control over hormones and signaling molecules and detoxifying xenobiotica [PMID 16214386]. It also has been proposed to play a crucial role in regulating cellular homeostasis in plants where a great number of glycosyltransferases with more or less specificity target and biochemically convert metabolites from a vast array of diverse compound classes [PMID 15241472, 16669774]. In a number of plants, amongst them cultivated tomato, gentisate accumulates at a higher level than salicylate when exposed to compatible infections and has been proposed to act as an facilitator in compatible interactions. Both hydroxybenzoates are then fast converted to glycosides, with gentisate 5-O-β-D-xylopyranoside being the major glycoconjugate found in tomato. Gentisate itself has been reported as a very effective fungicide whereas its 5-O-β-D-xyloside appears to be involved in systemic, non-necrotizing infections of tomato plants [PMID 16331468]. The cDNA encoding for a gentisate 5-O-β-D-xylosyltransferase was identified in Solanum lycopersicum, cloned and recombinant expressed in Pichia pastoris. When subjected to biochemical assays the protein, i.e. gentisate 5-O-β-D-xylosyltransferase displayed very specific substrate affinities towards UDP-α-D-xylose as glycoside donor and gentisate as glycoside acceptor forming the respective gentisate 5-O-β-D-xylopyranoside in the process [PMID 20729481]. The expression profile of the respective gene (gtsatom) followed the activity pattern of the enzyme and also responded accordingly to the treatment with pathogens, e.g. the citrus exocortis viroid (CEVd) and tomato mosaic virus (ToMV). Interestingly, a similar enhancing effect for both gene expression and enzyme activity was observed when either salicylate or gentisate was exogenously administered. However, wounding, (-)-jasmonate treatment and incompatible interactions had no effect on gene expression and enzyme activity supporting the involvement of the formed gentisate 5-O-β-D-xylopyranoside in compatible pathogen infections [PMID 20729481].

Reaction steps:
1. gentisate + UDP-α-D-xylose => gentisate 5-O-β-D-xylopyranoside + UDP + H+ (EC 2.4.1.-; RXN18C3-51)
   enzyme: gentisate 5-O-β-D-xylosyltransferase, encoded by gtsatom

Genes (1): gtsatom
